A KEGG organism pathway
Organism: Natronomonas moolapensis (Prokaryotes > Archaea > Methanobacteriota > Natronomonas)
Derived from the reference map by orthology, which does not show that the pathway is active here.

[Reaction sequence 1]
Step 1: Pyruvate => (S)-2-Acetolactate. (S)-2-Acetolactate + CO2 <=> 2 Pyruvate (R00226, EC 2.2.1.6). Catalysed by acetolactate synthase I/II/III large subunit: ilvB (Nmlp_3166); acetolactate synthase I/III small subunit: ilvN (Nmlp_3167).
Step 2: (S)-2-Acetolactate <=> 3-Hydroxy-3-methyl-2-oxobutanoic acid (R05071, EC 1.1.1.86). Catalysed by ketol-acid reductoisomerase: ilvC (Nmlp_3168).
Step 3: 3-Hydroxy-3-methyl-2-oxobutanoic acid <=> (R)-2,3-Dihydroxy-3-methylbutanoate. (R)-2,3-Dihydroxy-3-methylbutanoate + NADP+ <=> 3-Hydroxy-3-methyl-2-oxobutanoic acid + NADPH + H+ (R04440, EC 1.1.1.86). Catalysed by ketol-acid reductoisomerase: ilvC.
- Alternative to steps 2-3: (S)-2-Acetolactate => (R)-2,3-Dihydroxy-3-methylbutanoate. (R)-2,3-Dihydroxy-3-methylbutanoate + NADP+ <=> (S)-2-Acetolactate + NADPH + H+ (R04439, EC 1.1.1.86). Catalysed by ketol-acid reductoisomerase: ilvC.
Step 4: (R)-2,3-Dihydroxy-3-methylbutanoate => 3-Methyl-2-oxobutanoic acid. (R)-2,3-Dihydroxy-3-methylbutanoate <=> 3-Methyl-2-oxobutanoic acid + H2O (R04441, EC 4.2.1.9). Catalysed by dihydroxy-acid dehydratase: ilvD (Nmlp_1521).
Step 5: 3-Methyl-2-oxobutanoic acid => L-Valine. L-Valine + 2-Oxoglutarate <=> 3-Methyl-2-oxobutanoic acid + L-Glutamate (R01214, EC 2.6.1.42). Catalysed by branched-chain amino acid aminotransferase: pabC (Nmlp_1108), ilvE1 (Nmlp_1187).
Step 6: New starting compound: 2-Oxobutanoate => (S)-2-Aceto-2-hydroxybutanoate. Pyruvate + 2-Oxobutanoate <=> (S)-2-Aceto-2-hydroxybutanoate + CO2 (R08648, EC 2.2.1.6). Catalysed by acetolactate synthase I/II/III large subunit: ilvB; acetolactate synthase I/III small subunit: ilvN.
Step 7: (S)-2-Aceto-2-hydroxybutanoate <=> (R)-3-Hydroxy-3-methyl-2-oxopentanoate (R05069, EC 1.1.1.86). Catalysed by ketol-acid reductoisomerase: ilvC.
Step 8: (R)-3-Hydroxy-3-methyl-2-oxopentanoate <=> (R)-2,3-Dihydroxy-3-methylpentanoate. (R)-2,3-Dihydroxy-3-methylpentanoate + NADP+ <=> (R)-3-Hydroxy-3-methyl-2-oxopentanoate + NADPH + H+ (R05068, EC 1.1.1.86). Catalysed by ketol-acid reductoisomerase: ilvC.
Step 9: (R)-2,3-Dihydroxy-3-methylpentanoate => (S)-3-Methyl-2-oxopentanoic acid. (R)-2,3-Dihydroxy-3-methylpentanoate <=> (S)-3-Methyl-2-oxopentanoic acid + H2O (R05070, EC 4.2.1.9). Catalysed by dihydroxy-acid dehydratase: ilvD.
Step 10: (S)-3-Methyl-2-oxopentanoic acid => L-Isoleucine. L-Isoleucine + 2-Oxoglutarate <=> (S)-3-Methyl-2-oxopentanoic acid + L-Glutamate (R02199, EC 2.6.1.42). Catalysed by branched-chain amino acid aminotransferase: pabC, ilvE1.

[Reaction sequence 2]
Step 1: Pyruvate => (R)-2-Methylmalate. Acetyl-CoA + Pyruvate + H2O <=> (R)-2-Methylmalate + CoA (R07399, EC 2.3.3.21). Catalysed by (R)-citramalate synthase: leuA2 (Nmlp_1234).
Step 2: (R)-2-Methylmalate => 2-Methylmaleate. (R)-2-Methylmalate <=> 2-Methylmaleate + H2O (R03896, EC 4.2.1.35). Catalysed by 3-isopropylmalate/(R)-2-methylmalate dehydratase large subunit: leuC (Nmlp_3170); 3-isopropylmalate/(R)-2-methylmalate dehydratase small subunit: leuD (Nmlp_3171).
Step 3: 2-Methylmaleate => D-erythro-3-Methylmalate. 2-Methylmaleate + H2O <=> D-erythro-3-Methylmalate (R03898, EC 4.2.1.35). Catalysed by 3-isopropylmalate/(R)-2-methylmalate dehydratase large subunit: leuC; 3-isopropylmalate/(R)-2-methylmalate dehydratase small subunit: leuD.
Step 4: D-erythro-3-Methylmalate => 2-Oxobutanoate. 2-Oxobutanoate + CO2 + NADH + H+ <=> D-erythro-3-Methylmalate + NAD+ (R00994, EC 1.1.1.85). Catalysed by 3-isopropylmalate dehydrogenase: leuB (Nmlp_3172).

[Reaction sequence 3 (genes listed for only part of it)]
Step 1: 3-Methyl-2-oxobutanoic acid + Acetyl-CoA => alpha-Isopropylmalate. Reaction R01213. No gene is listed for this step.
Step 2: alpha-Isopropylmalate <=> (2R,3S)-3-Isopropylmalate. alpha-Isopropylmalate <=> 2-Isopropylmaleate + H2O (R03968, EC 4.2.1.33). Catalysed by 3-isopropylmalate/(R)-2-methylmalate dehydratase large subunit: leuC; 3-isopropylmalate/(R)-2-methylmalate dehydratase small subunit: leuD. Then: (2R,3S)-3-Isopropylmalate <=> 2-Isopropylmaleate + H2O (R04001, EC 4.2.1.33). Catalysed by 3-isopropylmalate/(R)-2-methylmalate dehydratase large subunit: leuC; 3-isopropylmalate/(R)-2-methylmalate dehydratase small subunit: leuD.
Step 3: (2R,3S)-3-Isopropylmalate => 4-Methyl-2-oxopentanoate. (2R,3S)-3-Isopropylmalate + NAD+ <=> (2S)-2-Isopropyl-3-oxosuccinate + NADH + H+ (R04426, EC 1.1.1.85). Catalysed by 3-isopropylmalate dehydrogenase: leuB. Then: 4-Methyl-2-oxopentanoate + CO2 <=> (2S)-2-Isopropyl-3-oxosuccinate (R01652). Non-enzymatic.

[Further reactions]
- L-Threonine => 2-Oxobutanoate. L-Threonine <=> 2-Oxobutanoate + Ammonia (R00996, EC 4.3.1.19). Catalysed by threonine dehydratase: ilvA (Nmlp_1211).
- L-Leucine <=> 4-Methyl-2-oxopentanoate. L-Leucine + 2-Oxoglutarate <=> 4-Methyl-2-oxopentanoate + L-Glutamate (R01090, EC 2.6.1.42). Catalysed by branched-chain amino acid aminotransferase: pabC, ilvE1.

Name of this pathway: Valine, leucine and isoleucine biosynthesis - Natronomonas moolapensis
KEGG pathway nmo00290
Class: Metabolism > Amino acid metabolism

[Modules complete in this genome]
- Valine/isoleucine biosynthesis, pyruvate => valine / 2-oxobutanoate => isoleucine (M00019)
- Isoleucine biosynthesis, pyruvate => 2-oxobutanoate (M00535)
- Isoleucine biosynthesis, threonine => 2-oxobutanoate => isoleucine (M00570)
